Organism: Pseudoalteromonas ruthenica. Proteins placed by automatic annotation (unreviewed entries).

Member: UDP-N-acetylglucosamine diphosphorylase (EC 2.7.7.23); glucosamine-1-phosphate N-acetyltransferase (EC 2.3.1.157). Genes: glmU (TW72_10800, A0A0F4PPG0)
  N-acetyl-alpha-D-glucosamine 1-phosphate + UTP + H(+) = UDP-N-acetyl-alpha-D-glucosamine + diphosphate [RHEA:13509]
  alpha-D-glucosamine 1-phosphate + acetyl-CoA = N-acetyl-alpha-D-glucosamine 1-phosphate + CoA + H(+) [RHEA:13725]
Member: UDP-3-O-(3-hydroxymyristoyl)glucosamine N-acyltransferase (EC 2.3.1.191). Genes: lpxD (TW72_17175, A0A0F4PMP0)
  a UDP-3-O-[(3R)-3-hydroxyacyl]-alpha-D-glucosamine + a (3R)-hydroxyacyl-[ACP] = a UDP-2-N,3-O-bis[(3R)-3-hydroxyacyl]-alpha-D-glucosamine + holo-[ACP] + H(+) [RHEA:53836]
Member: lipid-A-disaccharide synthase (EC 2.4.1.182). Genes: lpxB (TW72_17215, A0A0F4PLM7)
  a lipid X + a UDP-2-N,3-O-bis[(3R)-3-hydroxyacyl]-alpha-D-glucosamine = a lipid A disaccharide + UDP + H(+) [RHEA:67828]

Pathway: LPS lipid A biosynthesis (bacterial outer membrane biogenesis) in Pseudoalteromonas ruthenica.
